Drug metabolism - cytochrome P450 - Gallus gallus (chicken)
KEGG pathway gga00982
Organism: Gallus gallus (chicken) (Eukaryotes > Animals > Birds > Galliformes)
The steps and any description are KEGG's general ones. This genome's genes are matched to them by orthology.
Class: Metabolism > Xenobiotics biodegradation and metabolism

Reactions
- Morphine (BAN) => Morphine-3-glucuronide. Morphine + UDP-glucuronate <=> Morphine-3-glucuronide + UDP (R08262, EC 2.4.1.17). Catalysed by glucuronosyltransferase: UGT1A1 (424028), UGT2A1 (422660), 101750052, 101749599.
- Morphine (BAN) => Morphine-6-glucuronide. Morphine + UDP-glucuronate <=> Morphine-6-glucuronide + UDP (R08263, EC 2.4.1.17). Catalysed by glucuronosyltransferase: UGT1A1, UGT2A1, 101750052, 101749599.
- Codeine (USP) => Codeine-6-glucuronide. UDP-glucuronate + Codeine <=> UDP + Codeine-6-glucuronide (R08261, EC 2.4.1.17). Catalysed by glucuronosyltransferase: UGT1A1, UGT2A1, 101750052, 101749599.
- Tamoxifen (INN) => Tamoxifen N-oxide. Tamoxifen + Oxygen + NADPH + H+ <=> Tamoxifen N-oxide + NADP+ + H2O (R08266, EC 1.14.13.8). Catalysed by dimethylaniline monooxygenase (N-oxide forming) / hypotaurine monooxygenase: FMO3 (395267), DM5L (100857724), FMO5 (100857694), PRRC2C (424393).
- Aldophosphamide => 4-Glutathionyl cyclophosphamide. Aldophosphamide + Glutathione <=> 4-Glutathionyl cyclophosphamide + H2O (R08280, EC 2.5.1.18). Catalysed by glutathione S-transferase: MGST1 (418178), GSTA4 (395612), MGST2 (770916), MGST3 (424404), GSTM2 (395976), GSTA3 (414896), GSTA2 (414895), GSTT1 (396322), GSTAL3 (396380), GSTO2 (423881), GSTT1L (769847), GSTAL2 (100859645), GST2L (107050492), GSTAL1 (395611); prostaglandin-H2 D-isomerase / glutathione transferase: HPGDS (395863), synthase; glutathione S-transferase kappa 1: GSTK1 (418302).
- Aldophosphamide => Alcophosphamide. Aldophosphamide + NADH + H+ <=> Alcophosphamide + NAD+ (R08281, EC 1.1.1.1). Catalysed by S-(hydroxymethyl)glutathione dehydrogenase / alcohol dehydrogenase: ADH4 (422705); alcohol dehydrogenase 1/7: ADH6 (395979), ADH1C (771920), ADH1L (100857280), 112529921.
- Aldophosphamide => Carboxyphosphamide. Aldophosphamide + NAD+ + H2O <=> Carboxyphosphamide + NADH + H+ (R08282, EC 1.2.1.5). Catalysed by aldehyde dehydrogenase (NAD(P)+): ALDH3B2 (428813), ALDH3B1 (428812).
- Aldophosphamide => Carboxyphosphamide. Aldophosphamide + NADP+ + H2O <=> Carboxyphosphamide + NADPH + H+ (R08283, EC 1.2.1.5). Catalysed by aldehyde dehydrogenase (NAD(P)+): ALDH3B2, ALDH3B1.
- 2-Phenyl-1,3-propanediol monocarbamate => 3-Carbamoyl-2-phenylpropionaldehyde. 2-Phenyl-1,3-propanediol monocarbamate + NAD+ <=> 3-Carbamoyl-2-phenylpropionaldehyde + NADH + H+ (R08306, EC 1.1.1.1). Catalysed by S-(hydroxymethyl)glutathione dehydrogenase / alcohol dehydrogenase: ADH4; alcohol dehydrogenase 1/7: ADH6, ADH1C, ADH1L, 112529921.
- 3-Carbamoyl-2-phenylpropionaldehyde => 3-Carbamoyl-2-phenylpropionic acid. 3-Carbamoyl-2-phenylpropionaldehyde + NAD+ + H2O <=> 3-Carbamoyl-2-phenylpropionic acid + NADH + H+ (R08307, EC 1.2.1.5). Catalysed by aldehyde dehydrogenase (NAD(P)+): ALDH3B2, ALDH3B1.
- 4-Hydroxy-5-phenyltetrahydro-1,3-oxazin-2-one => 5-Phenyl-1,3-oxazinane-2,4-dione. 4-Hydroxy-5-phenyltetrahydro-1,3-oxazin-2-one + NAD+ <=> 5-Phenyl-1,3-oxazinane-2,4-dione + NADH + H+ (R08310, EC 1.1.1.1). Catalysed by S-(hydroxymethyl)glutathione dehydrogenase / alcohol dehydrogenase: ADH4; alcohol dehydrogenase 1/7: ADH6, ADH1C, ADH1L, 112529921.
- Didemethylcitalopram => Citalopram aldehyde. Didemethylcitalopram + H2O + Oxygen <=> Citalopram aldehyde + Ammonia + Hydrogen peroxide (R08348, EC 1.4.3.4). Catalysed by monoamine oxidase: MAOB (418561), MAOA (418563).
- Citalopram aldehyde => Citalopram propionic acid. Citalopram aldehyde + H2O + Oxygen <=> Citalopram propionic acid + Hydrogen peroxide (R08349, EC 1.2.3.1). Catalysed by aldehyde oxidase: AOX1 (424071), AOX2 (424072).
- Demethylcitalopram => Citalopram aldehyde. Demethylcitalopram + Oxygen + H2O <=> Citalopram aldehyde + Methylamine + Hydrogen peroxide (R08347, EC 1.4.3.4). Catalysed by monoamine oxidase: MAOB, MAOA.
- Citalopram (USP/INN) => Citalopram aldehyde. Citalopram + Oxygen + H2O <=> Citalopram aldehyde + Dimethylamine + Hydrogen peroxide (R08346, EC 1.4.3.4). Catalysed by monoamine oxidase: MAOB, MAOA.

Compounds on the reference map, across all species
Acrolein; Morphine; Hydroxytamoxifen; Codeine; Chloroacetaldehyde; Carbamazepine; Ifosfamide; Lidocaine; Tamoxifen; Methadone; Valproic acid; Oxcarbazepine; 10-Hydroxycarbazepine; Dihydroxycarbazepine; Carbamazepine-10,11-epoxide; Felbamate; Citalopram; 4-Hydroxycyclophosphamide; 4-Ketocyclophosphamide; Aldophosphamide; Carboxyphosphamide; Phosphoramide mustard; Cyclophosphamide; Levomethadyl acetate; 2,6-Dimethylaniline; 4-Glutathionyl cyclophosphamide; Normorphine; alpha-Hydroxytamoxifen; Tamoxifen N-oxide; N-Desmethyltamoxifen; Endoxifen; N,N-Didesmethyltamoxifen; alpha-Hydroxy-N-desmethyltamoxifen; Dechloroethylcyclophosphamide; Alcophosphamide; Nornitrogen mustard; 4-Hydroxyifosfamide; 4-Ketoifosfamide; 2-Dechloroethylifosfamide; Aldoifosfamide; Carboxyifosfamide; Alcoifosfamide; Isophosphoramide mustard; 3-Hydroxylidocaine; Monoethylglycinexylidide; Glycinexylidide; 4-Hydroxy-2,6-dimethylaniline; 2-Amino-3-methylbenzoate; 3-Hydroxymonoethylglycinexylidide; Norcodeine; Codeine-6-glucuronide; Morphine-6-glucuronide; 2-Hydroxyfelbamate; p-Hydroxyfelbamate; 2-Phenyl-1,3-propanediol monocarbamate; 3-Carbamoyl-2-phenylpropionaldehyde; 3-Carbamoyl-2-phenylpropionic acid; Atropaldehyde; 4-Hydroxy-5-phenyltetrahydro-1,3-oxazin-2-one; 5-Phenyl-1,3-oxazinane-2,4-dione; 2-Hydroxycarbamazepine; 3-Hydroxycarbamazepine; 2,3-Dihydroxycarbamazepine; 2-Hydroxyiminostilbene; 2H-Dibenz[b,f]azepin-2-one; Carbamazepine-o-quinone; Citalopram N-oxide; Demethylcitalopram; Didemethylcitalopram; Citalopram propionic acid; Citalopram aldehyde; Morphine-3-glucuronide; 2-n-Propyl-4-pentenoic acid; 4-Hydroxyvalproic acid; 5-Hydroxyvalproic acid; 3-Hydroxyvalproic acid; 3-Oxovalproic acid; 2-n-Propyl-2-pentenoic acid; 2-n-Propyl-3-pentenoic acid; 2-n-Propyl-4-oxopentanoic acid; 2-Propyl-2,4-pentadienoic acid; 2-Propylsuccinic acid; 2-Propylglutaric acid; 2-Ethylidene-1,5-dimethyl-3,3-diphenylpyrrolidine; 2-Ethyl-5-methyl-3,3-diphenyl-1-pyrroline; L-alpha-Acetyl-N-normethadol; L-alpha-Acetyl-N,N-dinormethadol

References
- Kato R and Kamatari T (eds). [Drug Metabolism] (In Japanese) Tokyo Kagaku Dojin (2000)
- Gjerde J et al. Identification and quantification of tamoxifen and four metabolites in serum by liquid chromatography-tandem mass spectrometry. J Chromatogr A 1082:6-14 (2005) doi:10.1016/j.chroma.2005.01.004
- Buck MB et al. TGFbeta2 and TbetaRII are valid molecular biomarkers for the antiproliferative effects of tamoxifen and tamoxifen metabolites in breast cancer cells. Breast Cancer Res Treat 107:15-24 (2008) doi:10.1007/s10549-007-9526-7
- Rodriguez-Antona C and Ingelman-Sundberg M. Cytochrome P450 pharmacogenetics and cancer. Oncogene 25:1679-91 (2006) doi:10.1038/sj.onc.1209377
- Zhang J et al. Metabolism and transport of oxazaphosphorines and the clinical implications. Drug Metab Rev 37:611-703 (2005) doi:10.1080/03602530500364023
- Kosel M et al. In vitro metabolism of citalopram by monoamine oxidase B in human blood. Eur Neuropsychopharmacol 11:75-8 (2001) doi:10.1016/S0924-977X(00)00128-0
- Olesen OV and Linnet K. Studies on the stereoselective metabolism of citalopram by human liver microsomes and cDNA-expressed cytochrome P450 enzymes. Pharmacology 59:298-309 (1999) doi:10.1159/000028333
- Rochat B et al. Stereoselective biotransformation of the selective serotonin reuptake inhibitor citalopram and its demethylated metabolites by monoamine oxidases in human liver. Biochem Pharmacol 56:15-23 (1998) PMID:9698084
- David AW et al. Foye's Principles of Medicinal Chemistry (5th ed) Lippincott Williams & Wilkins (2002)
- Oda Y and Kharasch ED. Metabolism of methadone and levo-alpha-acetylmethadol (LAAM) by human intestinal cytochrome P450 3A4 (CYP3A4): potential contribution of intestinal metabolism to presystemic clearance and bioactivation. J Pharmacol Exp Ther 298:1021-32 (2001)
- Wang JS et al. Involvement of CYP1A2 and CYP3A4 in lidocaine N-deethylation and 3-hydroxylation in humans. Drug Metab Dispos 28:959-65 (2000)
- Dieckhaus CM et al. Mechanisms of idiosyncratic drug reactions: the case of felbamate. Chem Biol Interact 142:99-117 (2002) doi:10.1016/S0009-2797(02)00057-1
- Pearce RE et al. Pathways of carbamazepine bioactivation in vitro. III. The role of human cytochrome P450 enzymes in the formation of 2,3-dihydroxycarbamazepine. Drug Metab Dispos 36:1637-49 (2008) doi:10.1124/dmd.107.019562
- Pearce RE et al. Pathways of carbamazepine bioactivation in vitro I. Characterization of human cytochromes P450 responsible for the formation of 2- and 3-hydroxylated metabolites. Drug Metab Dispos 30:1170-9 (2002) doi:10.1124/dmd.30.11.1170
- Kumar S et al. Disposition of valproic acid in maternal, fetal, and newborn sheep. II: metabolism and renal elimination. Drug Metab Dispos 28:857-64 (2000)
- Bernad T and Joachim M. Hydrolysis in Drug and Prodrug Metabolism: Chemistry, Biochemistry, and Enzymology Wiley-VCH (2003)
